Protein biosynthesis > translation initiation > mRNA loading
Micromonas commoda, MapMan bin assignment (PLAZA 5.0)

Identifier: 17.4.2
Parent bin: Protein biosynthesis > translation initiation
Child terms with annotated genes: Protein biosynthesis > translation initiation > mRNA loading > mRNA unwinding factor (eIF4A) (1); Protein biosynthesis > translation initiation > mRNA loading > eIF4F mRNA unwinding complex (1); Protein biosynthesis > translation initiation > mRNA loading > mRNA poly-A-tail binding factor (PABP) (1)

Protein biosynthesis > translation initiation > mRNA loading > mRNA unwinding factor (eIF4A) (1):
MCO11G586

Protein biosynthesis > translation initiation > mRNA loading > eIF4F mRNA unwinding complex (1):
MCO09G142

Protein biosynthesis > translation initiation > mRNA loading > mRNA poly-A-tail binding factor (PABP) (1):
MCO15G433
